EMBL GEMs Croceicoccus marinus E4A9: Histidine metabolism
Organism: Croceicoccus marinus E4A9
16 reactions and 19 genes.
The model file names no subsystems; reactions are grouped by the subsystem or pathway that their identifiers have in BiGG, VMH, KEGG or MetaCyc, so a group may be only a fragment of its pathway.

- Allantoate + H2O <-> (-)-Ureidoglycolate + Urea in the cytosol. Allantoate amidinohydrolase  reversible (EC 3.5.3.4), no gene assigned.
- ATP + Alpha-D-Ribose 5-phosphate <-> AMP + H+ + 5-Phospho-alpha-D-ribose 1-diphosphate in the cytosol. Phosphoribosylpyrophosphate synthetase (EC 2.7.6.1), encoded by WP_066841997.1 or WP_066850748.1.
- ATP + 5-Phospho-alpha-D-ribose 1-diphosphate -> Diphosphate + 1-(5-Phosphoribosyl)-ATP in the cytosol. ATP phosphoribosyltransferase (EC 2.4.2.17), encoded by WP_066842407.1.
- H2O + 1-(5-Phosphoribosyl)-ATP -> H+ + Diphosphate + 1-(5-Phosphoribosyl)-AMP in the cytosol. Phosphoribosyl-ATP pyrophosphatase (EC 3.6.1.31), encoded by WP_066845547.1.
- H2O + 1-(5-Phosphoribosyl)-AMP -> 1-(5-Phosphoribosyl)-5-[(5-phosphoribosylamino)methylideneamino]imidazole-4-carboxamide in the cytosol. Phosphoribosyl-AMP cyclohydrolase (EC 3.5.4.19), encoded by WP_066844181.1.
- 1-(5-Phosphoribosyl)-5-[(5-phosphoribosylamino)methylideneamino]imidazole-4-carboxamide <-> 5-[(5-phospho-1-deoxyribulos-1-ylamino)methylideneamino]-1-(5-phosphoribosyl)imidazole-4-carboxamide in the cytosol. 1-(5-phosphoribosyl)-5-[(5-phosphoribosylamino)methylideneamino)imidazole-4-carboxamide isomerase (EC 5.3.1.16), encoded by WP_066845556.1.
- L-Glutamine + 5-[(5-phospho-1-deoxyribulos-1-ylamino)methylideneamino]-1-(5-phosphoribosyl)imidazole-4-carboxamide -> 5-Amino-1-(5-Phospho-D-ribosyl)imidazole-4-carboxamide + D-erythro-1-(Imidazol-4-yl)glycerol 3-phosphate + L-Glutamate + H+ in the cytosol. Imidazole-glycerol-3-phosphate synthase (EC 4.1.3.-), encoded by WP_066845553.1 or (WP_066845553.1 and WP_066845567.1).
- D-erythro-1-(Imidazol-4-yl)glycerol 3-phosphate -> H2O + 3-(Imidazol-4-yl)-2-oxopropyl phosphate in the cytosol. Imidazoleglycerol-phosphate dehydratase (EC 4.2.1.19), encoded by WP_066845573.1.
- L-Glutamate + 3-(Imidazol-4-yl)-2-oxopropyl phosphate -> 2-Oxoglutarate + L-Histidinol phosphate in the cytosol. Histidinol-phosphate transaminase (EC 2.6.1.9), encoded by WP_066846435.1 or WP_066847919.1.
- H2O + L-Histidinol phosphate -> L-Histidinol + Phosphate in the cytosol. Histidinol-phosphatase (EC 3.1.3.15), encoded by WP_066841999.1 or WP_066845573.1.
- H2O + L-Histidinol + 2 NAD+ -> 3 H+ + L-Histidine + 2 NADH in the cytosol. Histidinol dehydrogenase (EC 1.1.1.23), encoded by WP_066842405.1.
- L-Histidine -> Ammonium + Urocanate in the cytosol. Histidase r (EC 4.3.1.3), encoded by WP_066842413.1 or WP_066849362.1.
- H2O + Urocanate -> 4-Imidazolone-5-propanoate in the cytosol. Urocanase (EC 4.2.1.49), encoded by WP_066849357.1.
- H2O + 4-Imidazolone-5-propanoate -> H+ + N-Formimidoyl-L-glutamate in the cytosol. Imidazolonepropionase (EC 3.5.2.7), encoded by WP_066849369.1.
- 2 H+ + H2O + N-Formimidoyl-L-glutamate -> Ammonia + N-Formyl-L-glutamate in the cytosol. FORGLUIH (EC 3.5.3.13), encoded by WP_066849371.1.
- H2O + N-Formyl-L-glutamate -> Formate + L-Glutamate + 2 H+ in the cytosol. N-Formyl-L-glutamate amidohydrolase (EC 3.5.1.68), encoded by WP_066849360.1.

Genes: WP_066842407.1, WP_066849371.1, WP_066842413.1, WP_066849362.1, WP_066842405.1, WP_066841999.1, WP_066845573.1, WP_066846435.1, WP_066847919.1, WP_066845553.1, WP_066845567.1, WP_066849369.1, WP_066849360.1, WP_066844181.1, WP_066845547.1, WP_066845556.1, WP_066841997.1, WP_066850748.1, WP_066849357.1